MapMan bin: Protein translocation > nucleus > nuclear pore complex (NPC) > nuclear basket > nucleoporin (NUP50)
Species: Arabidopsis thaliana
Database: MapMan bin assignment (MapMan store resource 532)
Identifier: 23.5.1.5.1
Parent bin: Protein translocation > nucleus > nuclear pore complex (NPC) > nuclear basket

Genes assigned to this bin (2):
- AT1G52380 (NUP50 (Nucleoporin 50 kDa) protein)
- AT3G15970 (NUP50 (Nucleoporin 50 kDa) protein)
